Polar auxin transport

Organism: Oryza nivara
Source: Plant Reactome R-ONI-8858053; GO: auxin polar transport (GO:0009926)

Inferred computationally, by protein orthology, from the curated rice pathway; names of forms and residue numbers follow that pathway's proteins.

Parent pathway: Auxin transport; Root gravitropism

Steps (the source gives no order; links and order are inferred where one step's product is used by another):

Step 1: Auxin efflux transport (plasma membrane)
Equation: IAA(-) [cytosol] → IAA(-) [periplasmic space]
Catalysed by: (PIN) Auxin efflux transporter [plasma membrane], auxin efflux transmembrane transporter activity
Where:
  IAA(-) = indole-3-acetate
  (PIN) Auxin efflux transporter = any of ONIVA06G27630, ONIVA08G24370, ONIVA09G16730, ONIVA01G32920
Followed by: step 2

Step 2: Auxin influx transport (plasma membrane)
Equation: IAA(-) [periplasmic space] → IAA(-) [cytosol]
Catalysed by: ONIVA02G28460 [plasma membrane], iron-nicotianamine transmembrane transporter activity
Followed by: step 1

Genes (5): ONIVA01G32920, ONIVA02G28460, ONIVA06G27630, ONIVA08G24370, ONIVA09G16730